Riboflavin biosynthesis in Jejuibacter calystegiae

Class: Cofactor biosynthesis. Proteins placed by automatic annotation (unreviewed entries).

Sub-pathway: 2-hydroxy-3-oxobutyl phosphate from D-ribulose 5-phosphate
Step 1 of 1: 3,4-dihydroxy-2-butanone-4-phosphate synthase (EC 4.1.99.12). Genes: ribB (FEM41_01790, A0A4P8YDA3)
  D-ribulose 5-phosphate = (2S)-2-hydroxy-3-oxobutyl phosphate + formate + H(+) [RHEA:18457]

Sub-pathway: 5-amino-6-(D-ribitylamino)uracil from GTP
Step 1 of 4: GTP cyclohydrolase II (EC 3.5.4.25). Genes: ribA (FEM41_18915, A0A4P8YN93)
  GTP + 4 H2O = 2,5-diamino-6-hydroxy-4-(5-phosphoribosylamino)-pyrimidine + formate + 2 phosphate + 3 H(+) [RHEA:23704]
Step 2 of 4: diaminohydroxyphosphoribosylaminopyrimidine deaminase (EC 3.5.4.26); 5-amino-6-(5-phosphoribosylamino)uracil reductase (EC 1.1.1.193). Genes: ribD (FEM41_10870, A0A4P8YJ75)
  2,5-diamino-6-hydroxy-4-(5-phosphoribosylamino)-pyrimidine + H2O + H(+) = 5-amino-6-(5-phospho-D-ribosylamino)uracil + NH4(+) [RHEA:21868]
  5-amino-6-(5-phospho-D-ribitylamino)uracil + NADP(+) = 5-amino-6-(5-phospho-D-ribosylamino)uracil + NADPH + H(+) [RHEA:17845]

Sub-pathway: riboflavin from 2-hydroxy-3-oxobutyl phosphate and 5-amino-6-(D-ribitylamino)uracil
Step 1 of 2: 6,7-dimethyl-8-ribityllumazine synthase (EC 2.5.1.78). Genes: ribE (FEM41_10875, A0A4P8YKC5)
  (2S)-2-hydroxy-3-oxobutyl phosphate + 5-amino-6-(D-ribitylamino)uracil = 6,7-dimethyl-8-(1-D-ribityl)lumazine + phosphate + 2 H2O + H(+) [RHEA:26152]
Step 2 of 2: riboflavin synthase (EC 2.5.1.9). Genes: FEM41_16410 (A0A4P8YN21)
  2 6,7-dimethyl-8-(1-D-ribityl)lumazine + H(+) = 5-amino-6-(D-ribitylamino)uracil + riboflavin [RHEA:20772]
